One subsystem of 16bestgem Heterosigma akashiwo, a genome-scale metabolic model of Heterosigma akashiwo: 5 reactions and 18 genes.

- β-D-galactopyranose ⇌ α-D-galactopyranose in the cytosol. D-galactose 1-epimerase, encoded by (H_akashiwo_Contig1792_4_1) or (H_akashiwo_Contig664_2_1) or (H_akashiwo_Contig1_264_1 and H_akashiwo_Contig2_44_1).
- α-D-galactopyranose + ATP ⇌ H+ + α-D-galactose 1-phosphate + ADP in the cytosol. galactokinase, encoded by (H_akashiwo_Contig3_232_1) or (H_akashiwo_Contig356_9_1) or (H_akashiwo_Contig356_10_1).
- UDP-α-D-glucose + α-D-galactose 1-phosphate ⇌ UDP-α-D-galactose + α-D-glucopyranose 1-phosphate in the cytosol. UDPglucose:alpha-D-galactose-1-phosphate uridylyltransferase, encoded by (H_akashiwo_Contig356_9_1) or (H_akashiwo_Contig356_10_1).
- UDP-α-D-glucose ⇌ UDP-α-D-galactose in the cytosol. UDPglucose 4-epimerase, encoded by (H_akashiwo_Contig12_112_1) or (H_akashiwo_Contig72_12_1).
- α-D-glucopyranose 1-phosphate ⇌ D-glucopyranose 6-phosphate in the cytosol. alpha-D-Glucose 1-phosphate 1,6-phosphomutase, encoded by (H_akashiwo_Contig350_4_1 and H_akashiwo_Contig99_28_1) or (H_akashiwo_Contig1906_1_3) or (H_akashiwo_Contig3651_4_1 and H_akashiwo_Contig3651_1_1) or (H_akashiwo_Contig3651_4_1 and H_akashiwo_Contig870_8_1 and H_akashiwo_Contig3651_1_1) or (H_akashiwo_Contig350_3_1) or (H_akashiwo_Contig1089_11_1) or (H_akashiwo_Contig1906_1_4).

Subsystem: D-galactose degradation I (Leloir pathway)